# RNA degradation - Mucilaginibacter aureus
KEGG pathway maue03018
Organism: Mucilaginibacter aureus (Prokaryotes > Bacteria > Bacteroidota > Mucilaginibacter)
Projected from a reference pathway through KEGG orthologs, so not all of it need apply to this organism.
Only part of this genome's gene assignments is listed here.
Class: Genetic Information Processing > Folding, sorting and degradation

Genes
pfkA (ACFGVR_05975): 6-phosphofructokinase 1 [K00850; EC 2.7.1.11]
pfkA (ACFGVR_22325): 6-phosphofructokinase 1 [K00850; EC 2.7.1.11]
ppk1 (ACFGVR_12615): polyphosphate kinase [K00937; EC 2.7.4.1]
ppk1 (ACFGVR_23565): polyphosphate kinase [K00937; EC 2.7.4.1]
pnp (ACFGVR_19035): polyribonucleotide nucleotidyltransferase [K00962; EC 2.7.7.8]
rho (ACFGVR_12025): transcription termination factor Rho [K03628]
dnaK (ACFGVR_00340): molecular chaperone DnaK [K04043]
groL (ACFGVR_02090): chaperonin GroEL [K04077; EC 5.6.1.7]
